A KEGG organism pathway
Organism: Tsuneonella flava (Prokaryotes > Bacteria > Alphaproteobacteria > Tsuneonella)
Derived from the reference map by orthology, which does not show that the pathway is active here.

Reactions:
- UDP-alpha-D-galactose <=> UDP-glucose. UDP-glucose <=> UDP-alpha-D-galactose (R00291, EC 5.1.3.2). Catalysed by UDP-glucose 4-epimerase: galE (IDJ81_00135).
- Lactose => alpha-D-Glucose + D-Galactose. Lactose + H2O <=> alpha-D-Glucose + D-Galactose (R01678, EC 3.2.1.23). Catalysed by beta-galactosidase: IDJ81_03465.
- alpha-D-Glucose <=> alpha-D-Glucose 6-phosphate. ATP + alpha-D-Glucose <=> ADP + alpha-D-Glucose 6-phosphate (R01786, EC 2.7.1.2). Catalysed by glucokinase: glk (IDJ81_14265).
- Galactan => D-Galactose. Galactan + H2O <=> D-Galactose + Galactan (R01105, EC 3.2.1.23). Catalysed by beta-galactosidase: IDJ81_03465.
- Sucrose => D-Glucose + D-Fructose. Sucrose + H2O <=> D-Fructose + D-Glucose (R00801, EC 3.2.1.20). Catalysed by alpha-glucosidase: IDJ81_03530.
- D-Glucose 1-phosphate <=> UDP-glucose. UTP + D-Glucose 1-phosphate <=> Diphosphate + UDP-glucose (R00289, EC 2.7.7.9). Catalysed by UTP--glucose-1-phosphate uridylyltransferase: IDJ81_02130.

This pathway is Galactose metabolism - Tsuneonella flava.
KEGG pathway tfv00052
Class: Metabolism > Carbohydrate metabolism
